Terpenoid backbone biosynthesis - Stenotrophomonas geniculata
KEGG pathway sgen00900
Organism: Stenotrophomonas geniculata (Prokaryotes > Bacteria > other Gammaproteobacteria > Stenotrophomonas)
The steps and any description are KEGG's general ones. This genome's genes are matched to them by orthology.
Class: Metabolism > Metabolism of terpenoids and polyketides

Terpenoids, also known as isoprenoids, are a large class of natural products consisting of isoprene (C5) units. There are two biosynthetic pathways, the mevalonate pathway and the non-mevalonate pathway or the MEP/DOXP pathway, for the terpenoid building blocks: isopentenyl diphosphate (IPP) and dimethylallyl diphosphate (DMAPP). The action of prenyltransferases then generates higher-order building blocks: geranyl diphosphate (GPP), farsenyl diphosphate (FPP), and geranylgeranyl diphosphate (GGPP), which are the precursors of monoterpenoids (C10), sesquiterpenoids (C15), and diterpenoids (C20), respectively. Condensation of these building blocks gives rise to the precursors of sterols (C30) and carotenoids (C40). The MEP/DOXP pathway is absent in higher animals and fungi, but in green plants the MEP/DOXP and mevalonate pathways co-exist in separate cellular compartments. The MEP/DOXP pathway, operating in the plastids, is responsible for the formation of essential oil monoterpenes and linalyl acetate, some sesquiterpenes, diterpenes, and carotenoids and phytol. The mevalonate pathway, operating in the cytosol, gives rise to triterpenes, sterols, and most sesquiterpenes.

## C5 isoprenoid biosynthesis, non-mevalonate pathway (module M00096, partly present)
1. D-Glyceraldehyde 3-phosphate + Pyruvate <=> 1-Deoxy-D-xylulose 5-phosphate. Pyruvate + D-Glyceraldehyde 3-phosphate <=> 1-Deoxy-D-xylulose 5-phosphate + CO2 (R05636, EC 2.2.1.7). Catalysed by 1-deoxy-D-xylulose-5-phosphate synthase: dxs (RKE57_14535).
2. 1-Deoxy-D-xylulose 5-phosphate => 2-C-Methyl-D-erythritol 4-phosphate. 2-C-Methyl-D-erythritol 4-phosphate + NADP+ <=> 1-Deoxy-D-xylulose 5-phosphate + NADPH + H+ (R05688, EC 1.1.1.267). Catalysed by 1-deoxy-D-xylulose-5-phosphate reductoisomerase: RKE57_06730.
3. 2-C-Methyl-D-erythritol 4-phosphate => 4-(Cytidine 5'-diphospho)-2-C-methyl-D-erythritol. 2-C-Methyl-D-erythritol 4-phosphate + CTP <=> 4-(Cytidine 5'-diphospho)-2-C-methyl-D-erythritol + Diphosphate (R05633, EC 2.7.7.60). Catalysed by 2-C-methyl-D-erythritol 4-phosphate cytidylyltransferase: ispD (RKE57_07800).
4. 4-(Cytidine 5'-diphospho)-2-C-methyl-D-erythritol => 2-Phospho-4-(cytidine 5'-diphospho)-2-C-methyl-D-erythritol. 4-(Cytidine 5'-diphospho)-2-C-methyl-D-erythritol + ATP <=> 2-Phospho-4-(cytidine 5'-diphospho)-2-C-methyl-D-erythritol + ADP (R05634, EC 2.7.1.148). Catalysed by 4-diphosphocytidyl-2-C-methyl-D-erythritol kinase: ispE (RKE57_03515).
5. 2-Phospho-4-(cytidine 5'-diphospho)-2-C-methyl-D-erythritol => 2-C-Methyl-D-erythritol 2,4-cyclodiphosphate. 2-Phospho-4-(cytidine 5'-diphospho)-2-C-methyl-D-erythritol <=> 2-C-Methyl-D-erythritol 2,4-cyclodiphosphate + CMP (R05637, EC 4.6.1.12). Catalysed by 2-C-methyl-D-erythritol 2,4-cyclodiphosphate synthase: ispF (RKE57_07805).
6. 2-C-Methyl-D-erythritol 2,4-cyclodiphosphate => 1-Hydroxy-2-methyl-2-butenyl 4-diphosphate. 2-C-Methyl-D-erythritol 2,4-cyclodiphosphate + 2 Reduced ferredoxin <=> 1-Hydroxy-2-methyl-2-butenyl 4-diphosphate + H2O + 2 Oxidized ferredoxin (R08689, EC 1.17.7.1). Catalysed by (E)-4-hydroxy-3-methylbut-2-enyl-diphosphate synthase: ispG (RKE57_08185). Alternatively: 1-Hydroxy-2-methyl-2-butenyl 4-diphosphate + H2O + Oxidized flavodoxin <=> 2-C-Methyl-D-erythritol 2,4-cyclodiphosphate + Reduced flavodoxin (R10859, EC 1.17.7.3). Catalysed by (E)-4-hydroxy-3-methylbut-2-enyl-diphosphate synthase: ispG.
7. 1-Hydroxy-2-methyl-2-butenyl 4-diphosphate => Isopentenyl diphosphate. 1-Hydroxy-2-methyl-2-butenyl 4-diphosphate + 2 Reduced ferredoxin + 2 H+ <=> Isopentenyl diphosphate + 2 Oxidized ferredoxin + H2O (R05884, EC 1.17.7.4). Catalysed by 4-hydroxy-3-methylbut-2-en-1-yl diphosphate reductase: ispH (RKE57_05610).
8. Isopentenyl diphosphate <=> Dimethylallyl diphosphate. Reaction R01123. No gene is listed for this step.

## C10-C20 isoprenoid biosynthesis, bacteria (module M00364, partly present)
1. Dimethylallyl diphosphate + Isopentenyl diphosphate => Geranyl diphosphate. Dimethylallyl diphosphate + Isopentenyl diphosphate <=> Diphosphate + Geranyl diphosphate (R01658, EC 2.5.1.1). Catalysed by farnesyl diphosphate synthase: RKE57_15100.
2. Geranyl diphosphate + Isopentenyl diphosphate => trans,trans-Farnesyl diphosphate. Geranyl diphosphate + Isopentenyl diphosphate <=> Diphosphate + trans,trans-Farnesyl diphosphate (R02003, EC 2.5.1.10). Catalysed by farnesyl diphosphate synthase: RKE57_15100.
3. trans,trans-Farnesyl diphosphate + Isopentenyl diphosphate => Geranylgeranyl diphosphate. Reaction R02061. No gene is listed for this step.

## Further reactions
Acetyl-CoA <=> Acetoacetyl-CoA. 2 Acetyl-CoA <=> CoA + Acetoacetyl-CoA (R00238, EC 2.3.1.9). Catalysed by acetyl-CoA C-acetyltransferase: RKE57_00435, RKE57_15395.
1-Hydroxy-2-methyl-2-butenyl 4-diphosphate => Dimethylallyl diphosphate. Dimethylallyl diphosphate + 2 Oxidized ferredoxin + H2O <=> 1-Hydroxy-2-methyl-2-butenyl 4-diphosphate + 2 Reduced ferredoxin + 2 H+ (R08210, EC 1.17.7.4). Catalysed by 4-hydroxy-3-methylbut-2-en-1-yl diphosphate reductase: ispH.
trans,trans-Farnesyl diphosphate => di-trans,poly-cis-Undecaprenyl diphosphate. trans,trans-Farnesyl diphosphate + 8 Isopentenyl diphosphate <=> di-trans,poly-cis-Undecaprenyl diphosphate + 8 Diphosphate (R06447, EC 2.5.1.31). Catalysed by undecaprenyl diphosphate synthase: uppS (RKE57_06740).
trans,trans-Farnesyl diphosphate => all-trans-Octaprenyl diphosphate. trans,trans-Farnesyl diphosphate + 5 Isopentenyl diphosphate <=> all-trans-Octaprenyl diphosphate + 5 Diphosphate (R09248, EC 2.5.1.90). Catalysed by octaprenyl-diphosphate synthase: RKE57_05070.
